Protoporphyrin-IX biosynthesis in Hymenolepis diminuta

Class: Porphyrin-containing compound metabolism. Proteins placed by automatic annotation (unreviewed entries).

Sub-pathway: 5-aminolevulinate from glycine
Step 1 of 1: 5-aminolevulinate synthase (EC 2.3.1.37). Genes: WMSIL1_LOCUS6836 (A0A564YIJ0)
  succinyl-CoA + glycine + H(+) = 5-aminolevulinate + CO2 + CoA [RHEA:12921]

Sub-pathway: coproporphyrinogen-III from 5-aminolevulinate
Step 1 of 4: porphobilinogen synthase (EC 4.2.1.24). Genes: WMSIL1_LOCUS8344 (A0A564YP49)
  2 5-aminolevulinate = porphobilinogen + 2 H2O + H(+) [RHEA:24064]
Step 4 of 4: uroporphyrinogen decarboxylase (EC 4.1.1.37). Genes: WMSIL1_LOCUS4762 (A0A564YBU4)
  uroporphyrinogen III + 4 H(+) = coproporphyrinogen III + 4 CO2 [RHEA:19865]

Sub-pathway: protoporphyrin-IX from protoporphyrinogen-IX
Step 1 of 1: protoporphyrinogen oxidase (EC 1.3.3.4). Genes: WMSIL1_LOCUS3448 (A0A0R3SS09)
  protoporphyrinogen IX + 3 O2 = protoporphyrin IX + 3 H2O2 [RHEA:25576]

Not placed at a step:
Other members. Genes: WMSIL1_LOCUS2464 (A0A564Y3B6), WMSIL1_LOCUS6141 (A0A564YGQ5), WMSIL1_LOCUS8025 (A0A564YNF6)
